Pathway: SNARE interactions in vesicular transport - Solanum verrucosum
KEGG pathway sver04130
Organism: Solanum verrucosum (Eukaryotes > Plants > Eudicots > Nightshade family)
Derived from the reference map by orthology, which does not show that the pathway is active here.
Only part of this genome's gene assignments is listed here.
Class: Genetic Information Processing > Folding, sorting and degradation

Interactions and regulation (reference wiring, genes placed by orthology):
* Key: -> activation, -| inhibition, => induced expression, =| repressed expression, --- binding, -+- dissociation, ..> indirect effect, -/- lost interaction, ... state change.
* 125820159 [SEC22] -> 125808921 [SEC20]

Genes:
* 125838599: syntaxin-32-like [K08490]
* 125839764: Golgi SNAP receptor complex member 2 [K08496]
* 125808921: protein transport protein SEC20 [K08497]
* 125820104: syntaxin of plants SYP6 [K08500]
* 125824381: synaptobrevin homolog YKT6 [K08516]
* 125820159: 25.3 kDa vesicle transport protein-like [K08517]
